IMP biosynthesis via salvage pathway in Companilactobacillus bobalius DSM 19674

Class: Purine metabolism. Proteins placed by automatic annotation (unreviewed entries).

Sub-pathway: IMP from hypoxanthine
Step 1 of 1: hypoxanthine phosphoribosyltransferase (EC 2.4.2.8). Genes: FC78_GL000246 (A0A0R1KP39)
  GMP + diphosphate = guanine + 5-phospho-alpha-D-ribose 1-diphosphate [RHEA:25424]
  IMP + diphosphate = hypoxanthine + 5-phospho-alpha-D-ribose 1-diphosphate [RHEA:17973]
